Cellular response to mitochondrial stress

Organism: Rattus norvegicus
Source: Reactome R-RNO-9840373; GO: response to mitochondrial depolarisation (GO:0098780)

Inferred computationally, by protein orthology, from the curated human pathway; names of forms and residue numbers follow that pathway's proteins.

References, PMID: 32132706, 36931256, 36611815, 35388015, 24550258, 36323233, 37550454, 29440070, 32132707, 37327776, 24719224, 35269393, 34228161, 35163244

Parent pathway: Cellular responses to stress

Steps, following the curated links (steps without a link are placed after those that make their inputs):

Reaction 1: OMA1 cleaves DELE1
Inputs: DELE1 [mitochondrial inner membrane] + H2O [mitochondrial intermembrane space]
Outputs: DELE1(143-515) [mitochondrial inner membrane]
Catalysed by: OMA1(144-447):Zn2+ [mitochondrial inner membrane], metalloendopeptidase activity (EC 3.4.24.-)
Inhibited by: PHB2:STOML2 [mitochondrial inner membrane]
Where:
  OMA1(144-447):Zn2+ = complex of OMA1(144-447) (Oma1), Zn2+
  PHB2:STOML2 = complex of STOML2, PHB2
References, PMID: 32132706, 37327776, 35388015, 32132707, 35163244
Leads to: step 2

Reaction 2: DELE1(143-515) is released into the cytosol
Inputs: DELE1(143-515) [mitochondrial inner membrane]
Outputs: DELE1(143-515) [cytosol]
References, PMID: 32132706, 37327776, 35388015, 32132707
Leads to: step 3

Reaction 3: DELE1(143-515) binds EIF2AK1 (HRI)
Inputs: 8 DELE1(143-515) + Eif2ak1
Outputs: DELE1(143-515):EIF2AK1
Location: cytosol
Where:
  DELE1(143-515):EIF2AK1 = complex of 8 DELE1(143-515), Eif2ak1
References, PMID: 32132706, 37550454, 32132707, 35163244
Leads to: step 4

Reaction 4: DELE1(143-515):EIF2AK1 enhances phosphorylation of EIF2S1 (EIF2alpha)
Inputs: EIF2S1:EIF2S2:EIF2S3
Outputs: p-S52-EIF2S1:EIF2S2:EIF2S3
Location: cytosol
Positive regulators: DELE1(143-515):EIF2AK1
Where:
  EIF2S1:EIF2S2:EIF2S3 = complex of Q6P685, EIF2S1, EIF2S3
  p-S52-EIF2S1:EIF2S2:EIF2S3 = complex of Q6P685, EIF2S3, phospho-Eif2s1
  phospho-Eif2s1: with O-phospho-L-serine at 52
References, PMID: 32132706, 32132707, 35163244

Reaction 5: OMA1 hydrolyzes YME1L1
Inputs: YME1L1:Zn2+ hexamer [mitochondrial inner membrane]
Outputs: 6 Zn2+ [mitochondrial intermembrane space]
Catalysed by: OMA1(144-447):Zn2+ [mitochondrial inner membrane], metalloendopeptidase activity (EC 3.4.24.-)
Inhibited by: ATP [mitochondrial intermembrane space]
Where:
  YME1L1:Zn2+ hexamer = complex of 6 YME1L1:Zn2+
  YME1L1:Zn2+ = complex of YME1L1, Zn2+
References, PMID: 26923599, 25433032, 30731091

Members (9): Dele1, Eif2ak1, Eif2s1, Eif2s3, Oma1, Phb2, Q6P685, Stoml2, Yme1l1